Path2Models BMID000000141409: Pyrimidine metabolism
Organism: Moniliophthora perniciosa (strain FA553 / isolate CP02)
24 reactions and 41 genes.
The model assigns no subsystems; reactions are grouped by the KEGG pathway of their KEGG reaction, so a group may be only a fragment of its pathway. Arrows are two-way because the pipeline did not curate directions.

1. (S)-dihydroorotate amidohydrolase, EC 3.5.2.3
   H2O + (S)-dihydroorotate <=> H(+) + N-carbamoyl-L-aspartate(2-)  (intracellular)
   Genes: MPER_12501

2. carbamoyl-phosphate:L-aspartate carbamoyltransferase, EC 2.1.3.2
   H(+) + N-carbamoyl-L-aspartate(2-) + phosphate <=> carbamoyl phosphate(2-) + L-aspartate(1-)  (intracellular)
   Genes: MPER_15285

3. hydrogen-carbonate:L-glutamine amido-ligase (ADP-forming, carbamate-phosphorylating), EC 6.3.5.5
   H2O + 2 ATP + L-glutamine zwitterion + bicarbonate <=> 2 H(+) + carbamoyl phosphate(2-) + 2 ADP + L-glutamate + phosphate  (intracellular)
   Genes: MPER_05037 or MPER_15285

4. UTP:L-glutamine amido-ligase (ADP-forming), EC 6.3.4.2
   2 H(+) + CTP(3-) + ADP + L-glutamate + phosphate <=> UTP (3-) + H2O + ATP + L-glutamine zwitterion  (intracellular)
   Genes: MPER_07962

5. UTP:RNA uridylyltransferase, EC 2.7.7.48, 2.7.7.52, 2.7.7.6
   diphosphate(3-) + A 3'-phosphopolynucleotide <=> UTP (3-) + A 3'-phosphopolynucleotide  (intracellular)
   Genes: MPER_00833 or MPER_04443 or MPER_04676 or MPER_05213 or MPER_05318 or MPER_06071 or MPER_07033 or MPER_07295 or MPER_07551 or MPER_07807 or MPER_09004 or MPER_10509 or MPER_11952 or MPER_15665

6. CTP:RNA cytidylyltransferase (DNA-directed), EC 2.7.7.48, 2.7.7.6
   A 3'-phosphopolynucleotide + CTP(3-) <=> diphosphate(3-) + A 3'-phosphopolynucleotide  (intracellular)
   Genes: MPER_00833 or MPER_04443 or MPER_04676 or MPER_05213 or MPER_05318 or MPER_06071 or MPER_07033 or MPER_07295 or MPER_07551 or MPER_07807 or MPER_09004 or MPER_10509 or MPER_11952 or MPER_15665

7. Orotidine-5'-phosphate:diphosphate phospho-alpha-D-ribosyl-transferase, EC 2.4.2.10
   orotate + 5-phosphoribosyl diphosphate <=> diphosphate(3-) + orotidine 5'-phosphate(3-)  (intracellular)
   Genes: MPER_07976

8. orotidine-5'-phosphate carboxy-lyase (UMP-forming), EC 4.1.1.23
   H(+) + orotidine 5'-phosphate(3-) <=> CO(2) + UMP(2-)  (intracellular)
   Genes: MPER_16392

9. UMP:diphosphate phospho-alpha-D-ribosyltransferase, EC 2.4.2.9
   uracil + 5-phosphoribosyl diphosphate <=> diphosphate(3-) + UMP(2-)  (intracellular)
   Genes: MPER_05173 or MPER_07621

10. Deoxycytidine triphosphate:DNA deoxynucleotidyltransferase (DNA-directed), EC 2.7.7.7
   diphosphate(3-) + DNA <=> dCTP(3-) + DNA  (intracellular)
   Genes: MPER_01343 or MPER_01418 or MPER_02069 or MPER_04320 or MPER_05209 or MPER_08103 or MPER_10345 or MPER_10466 or MPER_11856 or MPER_12255 or MPER_07935 or MPER_09992

11. ATP:dCDP phosphotransferase, EC 2.7.4.6
   H(+) + ATP + dCDP <=> dCTP(3-) + ADP  (intracellular)
   Genes: MPER_13505

12. deoxythymidine triphosphate:DNA deoxynucleotidyltransferase (DNA-directed), EC 2.7.7.7
   diphosphate(3-) + DNA <=> dTTP(3-) + DNA  (intracellular)
   Genes: MPER_01343 or MPER_01418 or MPER_02069 or MPER_04320 or MPER_05209 or MPER_08103 or MPER_10345 or MPER_10466 or MPER_11856 or MPER_12255 or MPER_07935 or MPER_09992

13. ATP:dTDP phosphotransferase, EC 2.7.4.6
   H(+) + dTDP + ATP <=> dTTP(3-) + ADP  (intracellular)
   Genes: MPER_13505

14. Uridine triphosphate pyrophosphohydrolase, EC 3.1.3.31, 3.1.4.1, 3.6.1.19, 3.6.1.23, 3.6.1.8, 3.6.1.9
   H(+) + diphosphate(3-) + UMP(2-) <=> UTP (3-) + H2O  (intracellular)
   Genes: MPER_01601

15. ATP:UDP phosphotransferase, EC 2.7.4.6
   H(+) + UDP + ATP <=> UTP (3-) + ADP  (intracellular)
   Genes: MPER_13505

16. UTP:ammonia ligase (ADP-forming), EC 6.3.4.2
   2 H(+) + CTP(3-) + ADP + phosphate <=> UTP (3-) + NH4(+) + ATP  (intracellular)
   Genes: MPER_07962

17. dUTP nucleotidohydrolase, EC 3.6.1.19, 3.6.1.23
   H2O + dUTP(3-) <=> H(+) + diphosphate(3-) + dUMP  (intracellular)
   Genes: MPER_01601

18. 5,10-Methylenetetrahydrofolate:dUMP C-methyltransferase, EC 2.1.1.45
   (6R)-5,10-methylenetetrahydrofolate + dUMP <=> dTMP + dihydrofolate(2-)  (intracellular)
   Genes: MPER_04156

19. ATP:CDP phosphotransferase, EC 2.7.4.3, 2.7.4.6
   H(+) + CDP + ATP <=> CTP(3-) + ADP  (intracellular)
   Genes: MPER_13505

20. deoxyuridine:orthophosphate 2-deoxy-D-ribosyltransferase, EC 2.4.2.1, 2.4.2.2, 2.4.2.23, 2.4.2.4
   2'-deoxyuridine + phosphate <=> uracil + 2-deoxy-alpha-D-ribose 1-phosphate(2-)  (intracellular)
   Genes: MPER_05096

21. 2'-Deoxyuridine 5'-diphosphate:oxidized-thioredoxin 2'-oxidoreductase, EC 1.17.4.1
   thioredoxin + UDP <=> thioredoxin disulfide + H2O + dUDP  (intracellular)
   Genes: MPER_01004 or MPER_06792

22. ATP:dUDP phosphotransferase, EC 2.7.4.6
   H(+) + ATP + dUDP <=> dUTP(3-) + ADP  (intracellular)
   Genes: MPER_13505

23. NADPH:oxidized-thioredoxin oxidoreductase, EC 1.6.4.5, 1.8.1.9
   H(+) + thioredoxin disulfide + NADPH <=> thioredoxin + NADP(+)  (intracellular)
   Genes: MPER_04744

24. 2'-Deoxycytidine diphosphate:oxidized-thioredoxin 2'-oxidoreductase, EC 1.17.4.1
   thioredoxin + CDP <=> thioredoxin disulfide + H2O + dCDP  (intracellular)
   Genes: MPER_01004 or MPER_06792